Biosynthesis of secondary metabolites in Lachancea fermentati (part 5 of 6)
Subsystem of ecModel_batch_improved (Yeast-Species-GEMs, ec_Lachancea_fermentati_GEM), a genome-scale metabolic model of Lachancea fermentati. It holds 824 reactions and 256 genes.

566. TAG lipase (1-18:0, 2-18:1, 3-16:0), lipid particle (r_3288), EC 3.1.1.-, 3.1.1.3
   triglyceride (1-18:0, 2-18:1, 3-16:0) + H2O -> H+ + palmitate + diglyceride (1-18:0, 2-18:1)  (lipid particle)
   Genes: A0A1G4MIK0_LACFM or A0A1G4MEB2_LACFM or A0A1G4MDV1_LACFM

567. TAG lipase (1-18:0, 2-18:1, 3-16:1), lipid particle (r_3289), EC 3.1.1.-, 3.1.1.3
   triglyceride (1-18:0, 2-18:1, 3-16:1) + H2O -> H+ + palmitoleate + diglyceride (1-18:0, 2-18:1)  (lipid particle)
   Genes: A0A1G4MIK0_LACFM or A0A1G4MEB2_LACFM or A0A1G4MDV1_LACFM

568. TAG lipase (1-18:0, 2-18:1, 3-18:0), lipid particle (r_3290), EC 3.1.1.-, 3.1.1.3
   triglyceride (1-18:0, 2-18:1, 3-18:0) + H2O -> H+ + stearate + diglyceride (1-18:0, 2-18:1)  (lipid particle)
   Genes: A0A1G4MIK0_LACFM or A0A1G4MEB2_LACFM or A0A1G4MDV1_LACFM

569. TAG lipase (1-18:0, 2-18:1, 3-18:1), lipid particle (r_3291), EC 3.1.1.-, 3.1.1.3
   triglyceride (1-18:0, 2-18:1, 3-18:1) + H2O -> H+ + oleate + diglyceride (1-18:0, 2-18:1)  (lipid particle)
   Genes: A0A1G4MIK0_LACFM or A0A1G4MEB2_LACFM or A0A1G4MDV1_LACFM

570. TAG lipase (1-18:1, 2-18:1, 3-16:0), lipid particle (r_3292), EC 3.1.1.-, 3.1.1.3
   triglyceride (1-18:1, 2-18:1, 3-16:0) + H2O -> H+ + palmitate + diglyceride (1-18:1, 2-18:1)  (lipid particle)
   Genes: A0A1G4MIK0_LACFM or A0A1G4MEB2_LACFM or A0A1G4MDV1_LACFM

571. TAG lipase (1-18:1, 2-18:1, 3-16:1), lipid particle (r_3293), EC 3.1.1.-, 3.1.1.3
   triglyceride (1-18:1, 2-18:1, 3-16:1) + H2O -> H+ + palmitoleate + diglyceride (1-18:1, 2-18:1)  (lipid particle)
   Genes: A0A1G4MIK0_LACFM or A0A1G4MEB2_LACFM or A0A1G4MDV1_LACFM

572. TAG lipase (1-18:1, 2-18:1, 3-18:0), lipid particle (r_3294), EC 3.1.1.-, 3.1.1.3
   triglyceride (1-18:1, 2-18:1, 3-18:0) + H2O -> H+ + stearate + diglyceride (1-18:1, 2-18:1)  (lipid particle)
   Genes: A0A1G4MIK0_LACFM or A0A1G4MEB2_LACFM or A0A1G4MDV1_LACFM

573. TAG lipase (1-18:1, 2-18:1, 3-18:1), lipid particle (r_3295), EC 3.1.1.-, 3.1.1.3
   triglyceride (1-18:1, 2-18:1, 3-18:1) + H2O -> H+ + oleate + diglyceride (1-18:1, 2-18:1)  (lipid particle)
   Genes: A0A1G4MIK0_LACFM or A0A1G4MEB2_LACFM or A0A1G4MDV1_LACFM

574. PC phospholipase A2 (1-16:0, 2-16:1), lipid particle (r_3316), EC 3.1.1.3
   H2O + phosphatidylcholine (1-16:0, 2-16:1) -> H+ + palmitoleate + 1-acylglycerophosphocholine (16:0)  (lipid particle)
   Genes: A0A1G4MEB2_LACFM

575. PC phospholipase A2 (1-16:1, 2-16:1), lipid particle (r_3317), EC 3.1.1.3
   H2O + phosphatidylcholine (1-16:1, 2-16:1) -> H+ + palmitoleate + 1-acylglycerophosphocholine (16:1)  (lipid particle)
   Genes: A0A1G4MEB2_LACFM

576. PC phospholipase A2 (1-18:0, 2-16:1), lipid particle (r_3318), EC 3.1.1.3
   H2O + phosphatidylcholine (1-18:0, 2-16:1) -> H+ + palmitoleate + 1-acylglycerophosphocholine (18:0)  (lipid particle)
   Genes: A0A1G4MEB2_LACFM

577. PC phospholipase A2 (1-18:1, 2-16:1), lipid particle (r_3319), EC 3.1.1.3
   H2O + phosphatidylcholine (1-18:1, 2-16:1) -> H+ + palmitoleate + 1-acylglycerophosphocholine (18:1)  (lipid particle)
   Genes: A0A1G4MEB2_LACFM

578. PC phospholipase A2 (1-16:0, 2-18:1), lipid particle (r_3320), EC 3.1.1.3
   H2O + phosphatidylcholine (1-16:0, 2-18:1) -> H+ + oleate + 1-acylglycerophosphocholine (16:0)  (lipid particle)
   Genes: A0A1G4MEB2_LACFM

579. PC phospholipase A2 (1-16:1, 2-18:1), lipid particle (r_3321), EC 3.1.1.3
   H2O + phosphatidylcholine (1-16:1, 2-18:1) -> H+ + oleate + 1-acylglycerophosphocholine (16:1)  (lipid particle)
   Genes: A0A1G4MEB2_LACFM

580. PC phospholipase A2 (1-18:0, 2-18:1), lipid particle (r_3322), EC 3.1.1.3
   H2O + phosphatidylcholine (1-18:0, 2-18:1) -> H+ + oleate + 1-acylglycerophosphocholine (18:0)  (lipid particle)
   Genes: A0A1G4MEB2_LACFM

581. PC phospholipase A2 (1-18:1, 2-18:1), lipid particle (r_3323), EC 3.1.1.3
   H2O + phosphatidylcholine (1-18:1, 2-18:1) -> H+ + oleate + 1-acylglycerophosphocholine (18:1)  (lipid particle)
   Genes: A0A1G4MEB2_LACFM

582. PE phospholipase A2 (1-16:0, 2-16:1), lipid particle (r_3324), EC 3.1.1.3
   H2O + phosphatidylethanolamine (1-16:0, 2-16:1) -> H+ + palmitoleate + 1-acylglycerophosphoethanolamine (16:0)  (lipid particle)
   Genes: A0A1G4MEB2_LACFM

583. PE phospholipase A2 (1-16:1, 2-16:1), lipid particle (r_3325), EC 3.1.1.3
   H2O + phosphatidylethanolamine (1-16:1, 2-16:1) -> H+ + palmitoleate + 1-acylglycerophosphoethanolamine (16:1)  (lipid particle)
   Genes: A0A1G4MEB2_LACFM

584. PE phospholipase A2 (1-18:0, 2-16:1), lipid particle (r_3326), EC 3.1.1.3
   H2O + phosphatidylethanolamine (1-18:0, 2-16:1) -> H+ + palmitoleate + 1-acylglycerophosphoethanolamine (18:0)  (lipid particle)
   Genes: A0A1G4MEB2_LACFM

585. PE phospholipase A2 (1-18:1, 2-16:1), lipid particle (r_3327), EC 3.1.1.3
   H2O + phosphatidylethanolamine (1-18:1, 2-16:1) -> H+ + palmitoleate + 1-acylglycerophosphoethanolamine (18:1)  (lipid particle)
   Genes: A0A1G4MEB2_LACFM

586. PE phospholipase A2 (1-16:0, 2-18:1), lipid particle (r_3328), EC 3.1.1.3
   H2O + phosphatidylethanolamine (1-16:0, 2-18:1) -> H+ + oleate + 1-acylglycerophosphoethanolamine (16:0)  (lipid particle)
   Genes: A0A1G4MEB2_LACFM

587. PE phospholipase A2 (1-16:1, 2-18:1), lipid particle (r_3329), EC 3.1.1.3
   H2O + phosphatidylethanolamine (1-16:1, 2-18:1) -> H+ + oleate + 1-acylglycerophosphoethanolamine (16:1)  (lipid particle)
   Genes: A0A1G4MEB2_LACFM

588. PE phospholipase A2 (1-18:0, 2-18:1), lipid particle (r_3330), EC 3.1.1.3
   H2O + phosphatidylethanolamine (1-18:0, 2-18:1) -> H+ + oleate + 1-acylglycerophosphoethanolamine (18:0)  (lipid particle)
   Genes: A0A1G4MEB2_LACFM

589. PE phospholipase A2 (1-18:1, 2-18:1), lipid particle (r_3331), EC 3.1.1.3
   H2O + phosphatidylethanolamine (1-18:1, 2-18:1) -> H+ + oleate + 1-acylglycerophosphoethanolamine (18:1)  (lipid particle)
   Genes: A0A1G4MEB2_LACFM

590. 2-deoxy-D-arabino-heptulosonate 7-phosphate synthetase (No1) (r_0020No1)
   D-erythrose 4-phosphate [mitochondrion] + H2O [mitochondrion] + phosphoenolpyruvate [mitochondrion] + 2.3742e-05 prot_A0A1G4MD64 [cytoplasm] -> 7-phospho-2-dehydro-3-deoxy-D-arabino-heptonic acid [mitochondrion] + phosphate [mitochondrion]
   Genes: A0A1G4MD64_LACFM

591. 2-hexaprenyl-6-methoxyphenol monooxygenase (No1) (r_0022No1)
   2-hexaprenyl-6-methoxyphenol [mitochondrion] + oxygen [mitochondrion] + 5.6689e-06 prot_A0A1G4M7K3 [cytoplasm] + 5.6689e-06 prot_A0A1G4M9J8 [cytoplasm] + 5.6689e-06 prot_A0A1G4MCX0 [cytoplasm] + 5.6689e-06 prot_A0A1G4MES3 [cytoplasm] + 5.6689e-06 prot_A0A1G4MGY1 [cytoplasm] + 5.6689e-06 prot_A0A1G4MHI6 [cytoplasm] + 5.6689e-06 prot_A0A1G4MJP0 [cytoplasm] -> 2-hexaprenyl-6-methoxy-1,4-benzoquinone [mitochondrion] + H2O [mitochondrion]
   Genes: A0A1G4MJP0_LACFM and A0A1G4M9J8_LACFM and A0A1G4MGY1_LACFM and A0A1G4M7K3_LACFM and A0A1G4MHI6_LACFM and A0A1G4MCX0_LACFM and A0A1G4MES3_LACFM

592. 2-hexaprenyl-6-methoxy-1,4-benzoquinone methyltransferase (No1) (r_0021No1)
   2-hexaprenyl-6-methoxy-1,4-benzoquinone [mitochondrion] + S-adenosyl-L-methionine [mitochondrion] + 3.9683e-05 prot_A0A1G4M7K3 [cytoplasm] + 3.9683e-05 prot_A0A1G4M9J8 [cytoplasm] + 3.9683e-05 prot_A0A1G4MCX0 [cytoplasm] + 3.9683e-05 prot_A0A1G4MES3 [cytoplasm] + 3.9683e-05 prot_A0A1G4MGY1 [cytoplasm] + 3.9683e-05 prot_A0A1G4MHI6 [cytoplasm] + 3.9683e-05 prot_A0A1G4MJP0 [cytoplasm] -> 2-hexaprenyl-6-methoxy-3-methyl-1,4-benzoquinone [mitochondrion] + H+ [mitochondrion] + S-adenosyl-L-homocysteine [mitochondrion]
   Genes: A0A1G4MJP0_LACFM and A0A1G4M9J8_LACFM and A0A1G4MGY1_LACFM and A0A1G4M7K3_LACFM and A0A1G4MHI6_LACFM and A0A1G4MCX0_LACFM and A0A1G4MES3_LACFM

593. quinone oxidoreductase (No1) (r_0963No1)
   2-hexaprenyl-6-methoxy-3-methyl-1,4-benzoquinone [mitochondrion] + H+ [mitochondrion] + NADH [mitochondrion] + oxygen [mitochondrion] + 0.00020425 prot_A0A1G4M7K3 [cytoplasm] + 0.00020425 prot_A0A1G4M9J8 [cytoplasm] + 0.00020425 prot_A0A1G4MCX0 [cytoplasm] + 0.00020425 prot_A0A1G4MES3 [cytoplasm] + 0.00020425 prot_A0A1G4MGY1 [cytoplasm] + 0.00020425 prot_A0A1G4MHI6 [cytoplasm] + 0.00020425 prot_A0A1G4MJP0 [cytoplasm] -> 2-hexaprenyl-5-hydroxy-6-methoxy-3-methyl-1,4-benzoquinone [mitochondrion] + H2O [mitochondrion] + NAD [mitochondrion]
   Genes: A0A1G4MJP0_LACFM and A0A1G4M9J8_LACFM and A0A1G4MGY1_LACFM and A0A1G4M7K3_LACFM and A0A1G4MHI6_LACFM and A0A1G4MCX0_LACFM and A0A1G4MES3_LACFM

594. hexaprenyldihydroxybenzoate methyltransferase (No1) (r_0532No1)
   2-hexaprenyl-5-hydroxy-6-methoxy-3-methyl-1,4-benzoquinone [mitochondrion] + H+ [mitochondrion] + S-adenosyl-L-methionine [mitochondrion] + 3.9683e-05 prot_A0A1G4M7K3 [cytoplasm] + 3.9683e-05 prot_A0A1G4M9J8 [cytoplasm] + 3.9683e-05 prot_A0A1G4MCX0 [cytoplasm] + 3.9683e-05 prot_A0A1G4MES3 [cytoplasm] + 3.9683e-05 prot_A0A1G4MGY1 [cytoplasm] + 3.9683e-05 prot_A0A1G4MHI6 [cytoplasm] + 3.9683e-05 prot_A0A1G4MJP0 [cytoplasm] -> S-adenosyl-L-homocysteine [mitochondrion] + ubiquinol-6 [mitochondrion]
   Genes: A0A1G4MJP0_LACFM and A0A1G4M9J8_LACFM and A0A1G4MGY1_LACFM and A0A1G4M7K3_LACFM and A0A1G4MHI6_LACFM and A0A1G4MCX0_LACFM and A0A1G4MES3_LACFM

595. 2-oxo-4-methyl-3-carboxypentanoate decarboxylation (No1) (r_0030No1)
   (2S)-2-isopropyl-3-oxosuccinate [mitochondrion] + H+ [mitochondrion] + 2.2474e-07 prot_A0A1G4M691 [cytoplasm] -> 4-methyl-2-oxopentanoate [mitochondrion] + CO2 [mitochondrion]
   Genes: A0A1G4M691_LACFM

596. acetolactate synthase (arm) (arm_r_0097)
   H+ + 2 pyruvate -> pmet_r_0097  (mitochondrion)
   Genes: (A0A1G4MF93_LACFM and A0A1G4MA37_LACFM) or A0A1G4MA37_LACFM

597. acetolactate synthase (No1) (r_0097No1)
   3.4507e-05 prot_A0A1G4MA37 [cytoplasm] + 3.4507e-05 prot_A0A1G4MF93 [cytoplasm] + pmet_r_0097 [mitochondrion] -> 2-acetyllactic acid [mitochondrion] + CO2 [mitochondrion]
   Genes: A0A1G4MF93_LACFM and A0A1G4MA37_LACFM

598. acetohydroxy acid isomeroreductase (No1) (r_0096No1)
   2-acetyllactic acid [mitochondrion] + H+ [mitochondrion] + NADPH [mitochondrion] + 0.00039683 prot_A0A1G4M849 [cytoplasm] -> (R)-2,3-dihydroxy-3-methylbutanoate [mitochondrion] + NADP(+) [mitochondrion]
   Genes: A0A1G4M849_LACFM

599. dihydroxy-acid dehydratase (2,3-dihydroxy-3-methylbutanoate) (r_0352), EC 4.2.1.9
   (R)-2,3-dihydroxy-3-methylbutanoate -> 3-methyl-2-oxobutanoate + H2O  (mitochondrion)
   Genes: A0A1G4M755_LACFM

600. acetolactate synthase (No2) (r_0097No2)
   3.4507e-05 prot_A0A1G4MA37 [cytoplasm] + pmet_r_0097 [mitochondrion] -> 2-acetyllactic acid [mitochondrion] + CO2 [mitochondrion]
   Genes: A0A1G4MA37_LACFM

601. acetyl-CoA synthetase nuclear (arm) (arm_r_0114)
   acetate + ATP + CoA -> pmet_r_0114  (nucleus)
   Genes: A0A1G4MJU6_LACFM or A0A1G4MCL2_LACFM

602. acetyl-CoA synthetase nuclear (No1) (r_0114No1)
   4.1708e-06 prot_A0A1G4MJU6 [cytoplasm] + pmet_r_0114 [nucleus] -> acetyl-CoA [nucleus] + AMP [nucleus] + diphosphate [nucleus]
   Genes: A0A1G4MJU6_LACFM

603. acetyl-CoA synthetase nuclear (No2) (r_0114No2)
   4.1708e-06 prot_A0A1G4MCL2 [cytoplasm] + pmet_r_0114 [nucleus] -> acetyl-CoA [nucleus] + AMP [nucleus] + diphosphate [nucleus]
   Genes: A0A1G4MCL2_LACFM

604. acyl-CoA oxidase (hexacosanoyl-CoA) (No1) (r_0122No1)
   hexacosanoyl-CoA [peroxisome] + oxygen [peroxisome] + 0.00017921 prot_A0A1G4MGK9 [cytoplasm] -> hydrogen peroxide [peroxisome] + trans-hexacos-2-enoyl-CoA [peroxisome]
   Genes: A0A1G4MGK9_LACFM

605. adenylate kinase (arm) (arm_r_0148)
   AMP + ATP -> pmet_r_0148  (cytoplasm)
   Genes: A0A1G4M7N3_LACFM or A0A1G4MJL6_LACFM

606. adenylate kinase (No1) (r_0148No1)
   pmet_r_0148 + 5.5556e-06 prot_A0A1G4M7N3 -> 2 ADP  (cytoplasm)
   Genes: A0A1G4M7N3_LACFM

607. adenylate kinase (No2) (r_0148No2)
   pmet_r_0148 + 5.5556e-06 prot_A0A1G4MJL6 -> 2 ADP  (cytoplasm)
   Genes: A0A1G4MJL6_LACFM

608. aldehyde dehydrogenase (2-phenylethanol, NAD) (arm) (arm_r_0169)
   H+ + NADH + phenylacetaldehyde -> pmet_r_0169  (cytoplasm)
   Genes: A0A1G4M7H2_LACFM or A0A1G4MF63_LACFM or A0A1G4MBD6_LACFM or A0A1G4MBD6_LACFM or A0A1G4MBM3_LACFM

609. aldehyde dehydrogenase (2-phenylethanol, NAD) (No1) (r_0169No1)
   8.0515e-06 prot_A0A1G4M7H2 + pmet_r_0169 -> 2-phenylethanol + NAD  (cytoplasm)
   Genes: A0A1G4M7H2_LACFM

610. aldehyde dehydrogenase (2-phenylethanol, NAD) (No2) (r_0169No2)
   8.0515e-06 prot_A0A1G4MF63 + pmet_r_0169 -> 2-phenylethanol + NAD  (cytoplasm)
   Genes: A0A1G4MF63_LACFM

611. aldehyde dehydrogenase (2-phenylethanol, NAD) (No3) (r_0169No3)
   8.0515e-06 prot_A0A1G4MBD6 + pmet_r_0169 -> 2-phenylethanol + NAD  (cytoplasm)
   Genes: A0A1G4MBD6_LACFM

612. aldehyde dehydrogenase (2-phenylethanol, NAD) (No4) (r_0169No4)
   8.0515e-06 prot_A0A1G4MBM3 + pmet_r_0169 -> 2-phenylethanol + NAD  (cytoplasm)
   Genes: A0A1G4MBD6_LACFM

613. catalase (No1) (r_0255No1)
   2 hydrogen peroxide + 2.2222e-09 prot_A0A1G4M6N1 -> 2 H2O + oxygen  (cytoplasm)
   Genes: A0A1G4M6N1_LACFM

614. catalase (arm) (arm_r_0256)
   2 hydrogen peroxide -> pmet_r_0256  (peroxisome)
   Genes: A0A1G4MGH2_LACFM or A0A1G4MI45_LACFM

615. catalase (No1) (r_0256No1)
   pmet_r_0256 [peroxisome] + 2.2222e-09 prot_A0A1G4MGH2 [cytoplasm] -> 2 H2O [peroxisome] + oxygen [peroxisome]
   Genes: A0A1G4MGH2_LACFM

616. catalase (No2) (r_0256No2)
   pmet_r_0256 [peroxisome] + 2.2222e-09 prot_A0A1G4MI45 [cytoplasm] -> 2 H2O [peroxisome] + oxygen [peroxisome]
   Genes: A0A1G4MI45_LACFM

617. formaldehyde dehydrogenase (No1) (r_0443No1)
   formaldehyde + glutathione + NAD + 3.1458e-06 prot_A0A1G4M7H2 -> H+ + NADH + S-formylglutathione  (cytoplasm)
   Genes: A0A1G4M7H2_LACFM

618. glucan 1,4-alpha-glucosidase (No1) (r_0463No1)
   glycogen + H2O + 3.9179e-06 prot_A0A1G4ML89 -> D-glucose  (cytoplasm)
   Genes: A0A1G4ML89_LACFM

619. hexokinase (D-glucose:ATP) (arm) (arm_r_0534)
   ATP + D-glucose -> pmet_r_0534  (cytoplasm)
   Genes: A0A1G4M6F6_LACFM or A0A1G4MGT1_LACFM or A0A1G4MGK5_LACFM

620. hexokinase (D-glucose:ATP) (No1) (r_0534No1)
   4.9781e-06 prot_A0A1G4M6F6 + pmet_r_0534 -> ADP + D-glucose 6-phosphate + H+  (cytoplasm)
   Genes: A0A1G4M6F6_LACFM

621. hexokinase (D-glucose:ATP) (No2) (r_0534No2)
   pmet_r_0534 + 4.9781e-06 prot_A0A1G4MGT1 -> ADP + D-glucose 6-phosphate + H+  (cytoplasm)
   Genes: A0A1G4MGT1_LACFM

622. hexokinase (D-glucose:ATP) (No3) (r_0534No3)
   4.9781e-06 prot_A0A1G4MGK5 + pmet_r_0534 -> ADP + D-glucose 6-phosphate + H+  (cytoplasm)
   Genes: A0A1G4MGK5_LACFM

623. hexokinase (D-fructose:ATP) (arm) (arm_r_0533)
   ATP + D-fructose -> pmet_r_0533  (cytoplasm)
   Genes: A0A1G4M6F6_LACFM or A0A1G4MGK5_LACFM

624. hexokinase (D-fructose:ATP) (No1) (r_0533No1)
   pmet_r_0533 + 4.9781e-06 prot_A0A1G4M6F6 -> ADP + D-fructose 6-phosphate + H+  (cytoplasm)
   Genes: A0A1G4M6F6_LACFM

625. hexokinase (D-fructose:ATP) (No2) (r_0533No2)
   pmet_r_0533 + 4.9781e-06 prot_A0A1G4MGK5 -> ADP + D-fructose 6-phosphate + H+  (cytoplasm)
   Genes: A0A1G4MGK5_LACFM

626. hexokinase (D-mannose:ATP) (arm) (arm_r_0535)
   ATP + D-mannose -> pmet_r_0535  (cytoplasm)
   Genes: A0A1G4M6F6_LACFM or A0A1G4MGK5_LACFM

627. hexokinase (D-mannose:ATP) (No1) (r_0535No1)
   4.9781e-06 prot_A0A1G4M6F6 + pmet_r_0535 -> ADP + D-mannose 6-phosphate + H+  (cytoplasm)
   Genes: A0A1G4M6F6_LACFM

628. hexokinase (D-mannose:ATP) (No2) (r_0535No2)
   4.9781e-06 prot_A0A1G4MGK5 + pmet_r_0535 -> ADP + D-mannose 6-phosphate + H+  (cytoplasm)
   Genes: A0A1G4MGK5_LACFM

629. isocitrate dehydrogenase (NADP+), peroxisomal (arm) (arm_r_0661)
   isocitrate + NADP(+) -> pmet_r_0661  (peroxisome)
   Genes: A0A1G4MFD3_LACFM or A0A1G4MDN4_LACFM

630. isocitrate dehydrogenase (NADP+), peroxisomal (No1) (r_0661No1)
   4.7646e-06 prot_A0A1G4MFD3 [cytoplasm] + pmet_r_0661 [peroxisome] -> 2-oxoglutarate [peroxisome] + CO2 [peroxisome] + NADPH [peroxisome]
   Genes: A0A1G4MFD3_LACFM

631. isocitrate dehydrogenase (NADP+), peroxisomal (No2) (r_0661No2)
   4.7646e-06 prot_A0A1G4MDN4 [cytoplasm] + pmet_r_0661 [peroxisome] -> 2-oxoglutarate [peroxisome] + CO2 [peroxisome] + NADPH [peroxisome]
   Genes: A0A1G4MDN4_LACFM

632. L-hydroxyproline reductase (NADP) (No1) (r_0687No1)
   1-pyrroline-3-hydroxy-5-carboxylic acid + 2 H+ + NADPH + 4.0026e-07 prot_A0A1G4MIQ4 -> L-proline + NADP(+)  (cytoplasm)
   Genes: A0A1G4MIQ4_LACFM

633. L-threonine deaminase (No1) (r_0693No1)
   L-threonine [mitochondrion] + 9.6787e-07 prot_A0A1G4M7E8 [cytoplasm] -> 2-oxobutanoate [mitochondrion] + ammonium [mitochondrion]
   Genes: A0A1G4M7E8_LACFM

634. 2-aceto-2-hydroxybutanoate synthase (arm) (arm_r_0016)
   2-oxobutanoate + H+ + pyruvate -> pmet_r_0016  (mitochondrion)
   Genes: (A0A1G4MF93_LACFM and A0A1G4MA37_LACFM) or A0A1G4MA37_LACFM

635. 2-aceto-2-hydroxybutanoate synthase (No1) (r_0016No1)
   pmet_r_0016 [mitochondrion] + 1.7253e-05 prot_A0A1G4MA37 [cytoplasm] + 1.7253e-05 prot_A0A1G4MF93 [cytoplasm] -> (S)-2-acetyl-2-hydroxybutanoate [mitochondrion] + CO2 [mitochondrion]
   Genes: A0A1G4MF93_LACFM and A0A1G4MA37_LACFM

636. ketol-acid reductoisomerase (2-aceto-2-hydroxybutanoate) (No1) (r_0669No1)
   (S)-2-acetyl-2-hydroxybutanoate [mitochondrion] + H+ [mitochondrion] + NADPH [mitochondrion] + 0.00039683 prot_A0A1G4M849 [cytoplasm] -> (2R,3R)-2,3-dihydroxy-3-methylpentanoate [mitochondrion] + NADP(+) [mitochondrion]
   Genes: A0A1G4M849_LACFM

637. dihydroxy-acid dehydratase (2,3-dihydroxy-3-methylpentanoate) (r_0353), EC 4.2.1.9
   (2R,3R)-2,3-dihydroxy-3-methylpentanoate -> (S)-3-methyl-2-oxopentanoate + H2O  (mitochondrion)
   Genes: A0A1G4M755_LACFM

638. 2-aceto-2-hydroxybutanoate synthase (No2) (r_0016No2)
   pmet_r_0016 [mitochondrion] + 1.7253e-05 prot_A0A1G4MA37 [cytoplasm] -> (S)-2-acetyl-2-hydroxybutanoate [mitochondrion] + CO2 [mitochondrion]
   Genes: A0A1G4MA37_LACFM

639. lanosterol synthase (No1) (r_0698No1)
   (S)-2,3-epoxysqualene + 7.6947e-07 prot_A0A1G4M6U7 -> lanosterol  (cytoplasm)
   Genes: A0A1G4M6U7_LACFM

640. cytochrome P450 lanosterol 14-alpha-demethylase (NADP) (No1) (r_0317No1)
   2 H+ + lanosterol + 3 NADPH + 3 oxygen + 8.1699e-05 prot_A0A1G4M6V9 + 8.1699e-05 prot_A0A1G4MFR3 -> 4,4-dimethyl-5alpha-cholesta-8,14,24-trien-3beta-ol + formate + 4 H2O + 3 NADP(+)  (cytoplasm)
   Genes: A0A1G4MFR3_LACFM and A0A1G4M6V9_LACFM

641. C-14 sterol reductase (r_0231), EC 1.3.1.70
   4,4-dimethyl-5alpha-cholesta-8,14,24-trien-3beta-ol + H+ + NADPH -> 14-demethyllanosterol + NADP(+)  (cytoplasm)
   Genes: A0A1G4MCI9_LACFM

642. nucleoside diphosphate kinase (No1) (r_0796No1)
   ATP + dADP + 1.3323e-07 prot_A0A1G4MJ57 -> ADP + dATP  (cytoplasm)
   Genes: A0A1G4MJ57_LACFM

643. nucleoside diphosphate kinase (No1) (r_0797No1)
   ATP + dCDP + 1.3323e-07 prot_A0A1G4MJ57 -> ADP + dCTP  (cytoplasm)
   Genes: A0A1G4MJ57_LACFM

644. nucleoside diphosphate kinase (No1) (r_0798No1)
   ATP + dGDP + 1.3323e-07 prot_A0A1G4MJ57 -> ADP + dGTP  (cytoplasm)
   Genes: A0A1G4MJ57_LACFM

645. nucleoside diphosphate kinase (No1) (r_0799No1)
   ATP + dTDP + 2.0886e-05 prot_A0A1G4MJ57 -> ADP + dTTP  (cytoplasm)
   Genes: A0A1G4MJ57_LACFM

646. nucleoside diphosphate kinase (No1) (r_0800No1)
   ATP + GDP + 1.3323e-07 prot_A0A1G4MJ57 -> ADP + GTP  (cytoplasm)
   Genes: A0A1G4MJ57_LACFM

647. nucleoside diphosphate kinase (No1) (r_0801No1)
   ATP + IDP + 1.3323e-07 prot_A0A1G4MJ57 -> ADP + ITP  (cytoplasm)
   Genes: A0A1G4MJ57_LACFM

648. nucleoside-diphosphate kinase (ATP:UDP) (No1) (r_0811No1)
   ATP + UDP + 1.3323e-07 prot_A0A1G4MJ57 -> ADP + UTP  (cytoplasm)
   Genes: A0A1G4MJ57_LACFM

649. porphobilinogen synthase (No1) (r_0935No1)
   2 5-aminolevulinate + 1.7253e-05 prot_A0A1G4MAT2 -> H+ + 2 H2O + porphobilinogen  (cytoplasm)
   Genes: A0A1G4MAT2_LACFM

650. hydroxymethylbilane synthase (r_0557), EC 2.5.1.61
   H2O + 4 porphobilinogen -> 4 ammonium + preuroporphyrinogen  (cytoplasm)
   Genes: A0A1G4MJI6_LACFM

651. uroporphyrinogen-III synthase (r_1083), EC 4.2.1.75
   preuroporphyrinogen -> H2O + uroporphyrinogen III  (cytoplasm)
   Genes: A0A1G4MDG3_LACFM

652. uroporphyrinogen decarboxylase (uroporphyrinogen III) (No1) (r_1081No1)
   4 H+ + uroporphyrinogen III + 0.00087627 prot_A0A1G4MCQ2 -> 4 CO2 + coproporphyrinogen III  (cytoplasm)
   Genes: A0A1G4MCQ2_LACFM

653. coproporphyrinogen oxidase (O2 required) (r_0304), EC 1.3.3.3
   coproporphyrinogen III + 2 H+ + oxygen -> 2 CO2 + 2 H2O + protoporphyrinogen  (cytoplasm)
   Genes: A0A1G4MCW8_LACFM

654. proline oxidase (NAD) (No1) (r_0940No1)
   FAD [mitochondrion] + L-proline [mitochondrion] + 0.00015319 prot_A0A1G4MJV8 [cytoplasm] -> 1-pyrroline-5-carboxylate [mitochondrion] + FADH2 [mitochondrion]
   Genes: A0A1G4MJV8_LACFM

655. protoporphyrinogen oxidase (No1) (r_0942No1)
   3 oxygen [mitochondrion] + 2 protoporphyrinogen [mitochondrion] + 4.6296e-05 prot_A0A1G4MF70 [cytoplasm] -> 6 H2O [mitochondrion] + 2 protoporphyrin [mitochondrion]
   Genes: A0A1G4MF70_LACFM

656. ferrochelatase (No1) (r_0436No1)
   iron(2+) [mitochondrion] + protoporphyrin [mitochondrion] + 0.00092593 prot_A0A1G4M9T0 [cytoplasm] -> ferroheme b [mitochondrion] + 2 H+ [mitochondrion]
   Genes: A0A1G4M9T0_LACFM

657. Heme O synthase (No1) (r_0531No1)
   farnesyl diphosphate [mitochondrion] + ferroheme b [mitochondrion] + H2O [mitochondrion] + 8.4175e-05 prot_A0A1G4MHF5 [cytoplasm] -> diphosphate [mitochondrion] + heme o [mitochondrion]
   Genes: A0A1G4MHF5_LACFM

658. purine-nucleoside phosphorylase (No1) (r_0943No1)
   nicotinamide ribose + phosphate + 4.9603e-06 prot_A0A1G4M704 + 4.9603e-06 prot_A0A1G4M7T2 + 4.9603e-06 prot_A0A1G4MGL1 -> alpha-D-ribose 1-phosphate(2-) + H+ + nicotinamide  (cytoplasm)
   Genes: A0A1G4MGL1_LACFM and A0A1G4M704_LACFM and A0A1G4M7T2_LACFM

659. pyrroline-5-carboxylate reductase (No1) (r_0957No1)
   1-pyrroline-5-carboxylate + 2 H+ + NADPH + 4.0026e-07 prot_A0A1G4MIQ4 -> L-proline + NADP(+)  (cytoplasm)
   Genes: A0A1G4MIQ4_LACFM

660. pyruvate dehydrogenase (No1) (r_0961No1)
   CoA [mitochondrion] + NAD [mitochondrion] + pyruvate [mitochondrion] + 3.9739e-06 prot_A0A1G4M885 [cytoplasm] + 3.9739e-06 prot_A0A1G4M705 [cytoplasm] + 3.9739e-06 prot_A0A1G4M9M1 [cytoplasm] + 3.9739e-06 prot_A0A1G4ME52 [cytoplasm] + 3.9739e-06 prot_A0A1G4MKI1 [cytoplasm] -> acetyl-CoA [mitochondrion] + CO2 [mitochondrion] + NADH [mitochondrion]
   Genes: A0A1G4M9M1_LACFM and A0A1G4MKI1_LACFM and A0A1G4M885_LACFM and A0A1G4M705_LACFM and A0A1G4ME52_LACFM

661. S-adenosyl-L-methionine:3-hexaprenyl-4,5-dihydroxylate O-methyltransferase (No1) (r_0985No1)
   3-hexaprenyl-4,5-dihydroxybenzoic acid [mitochondrion] + S-adenosyl-L-methionine [mitochondrion] + 3.9683e-05 prot_A0A1G4M7K3 [cytoplasm] + 3.9683e-05 prot_A0A1G4M9J8 [cytoplasm] + 3.9683e-05 prot_A0A1G4MCX0 [cytoplasm] + 3.9683e-05 prot_A0A1G4MES3 [cytoplasm] + 3.9683e-05 prot_A0A1G4MGY1 [cytoplasm] + 3.9683e-05 prot_A0A1G4MHI6 [cytoplasm] + 3.9683e-05 prot_A0A1G4MJP0 [cytoplasm] -> 3-hexaprenyl-4-hydroxy-5-methoxybenzoic acid [mitochondrion] + H+ [mitochondrion] + S-adenosyl-L-homocysteine [mitochondrion]
   Genes: A0A1G4MJP0_LACFM and A0A1G4M9J8_LACFM and A0A1G4MGY1_LACFM and A0A1G4M7K3_LACFM and A0A1G4MHI6_LACFM and A0A1G4MCX0_LACFM and A0A1G4MES3_LACFM

662. tetrahydrofolate aminomethyltransferase (No1) (r_1030No1)
   5,10-methenyl-THF [mitochondrion] + H2O [mitochondrion] + 3.0899e-07 prot_A0A1G4M885 [cytoplasm] + 3.0899e-07 prot_A0A1G4M992 [cytoplasm] + 3.0899e-07 prot_A0A1G4MCK6 [cytoplasm] + 3.0899e-07 prot_A0A1G4MCM7 [cytoplasm] -> 5-formyltetrahydrofolic acid [mitochondrion] + H+ [mitochondrion]
   Genes: A0A1G4MCK6_LACFM and A0A1G4MCM7_LACFM and A0A1G4M885_LACFM and A0A1G4M992_LACFM

663. acyl-CoA oxidase (palmitoleoyl-CoA) (No1) (r_2242No1)
   oxygen [peroxisome] + palmitoleoyl-CoA(4-) [peroxisome] + 0.00017921 prot_A0A1G4MGK9 [cytoplasm] -> hydrogen peroxide [peroxisome] + trans-2,cis-9-hexadecadienoyl-CoA [peroxisome]
   Genes: A0A1G4MGK9_LACFM

664. acyl-CoA oxidase (oleoyl-CoA) (No1) (r_2245No1)
   oleoyl-CoA [peroxisome] + oxygen [peroxisome] + 0.00017921 prot_A0A1G4MGK9 [cytoplasm] -> hydrogen peroxide [peroxisome] + trans-2,cis-9-octadecadienoyl-CoA [peroxisome]
   Genes: A0A1G4MGK9_LACFM

665. PS decarboxylase (1-16:0, 2-16:1), mitochondrial membrane (No1) (r_2464No1)
   H+ [mitochondrial membrane] + phosphatidyl-L-serine (1-16:0, 2-16:1) [mitochondrial membrane] + 0.0052083 prot_A0A1G4MJE7 [cytoplasm] -> CO2 [mitochondrial membrane] + phosphatidylethanolamine (1-16:0, 2-16:1) [mitochondrial membrane]
   Genes: A0A1G4MJE7_LACFM

666. PS decarboxylase (1-16:1, 2-16:1), mitochondrial membrane (No1) (r_2465No1)
   H+ [mitochondrial membrane] + phosphatidyl-L-serine (1-16:1, 2-16:1) [mitochondrial membrane] + 0.0052083 prot_A0A1G4MJE7 [cytoplasm] -> CO2 [mitochondrial membrane] + phosphatidylethanolamine (1-16:1, 2-16:1) [mitochondrial membrane]
   Genes: A0A1G4MJE7_LACFM

667. PS decarboxylase (1-18:0, 2-16:1), mitochondrial membrane (No1) (r_2466No1)
   H+ [mitochondrial membrane] + phosphatidyl-L-serine (1-18:0, 2-16:1) [mitochondrial membrane] + 0.0052083 prot_A0A1G4MJE7 [cytoplasm] -> CO2 [mitochondrial membrane] + phosphatidylethanolamine (1-18:0, 2-16:1) [mitochondrial membrane]
   Genes: A0A1G4MJE7_LACFM

668. PS decarboxylase (1-18:1, 2-16:1), mitochondrial membrane (No1) (r_2467No1)
   H+ [mitochondrial membrane] + phosphatidyl-L-serine (1-18:1, 2-16:1) [mitochondrial membrane] + 0.0052083 prot_A0A1G4MJE7 [cytoplasm] -> CO2 [mitochondrial membrane] + phosphatidylethanolamine (1-18:1, 2-16:1) [mitochondrial membrane]
   Genes: A0A1G4MJE7_LACFM

669. PS decarboxylase (1-16:0, 2-18:1), mitochondrial membrane (No1) (r_2468No1)
   H+ [mitochondrial membrane] + phosphatidyl-L-serine (1-16:0, 2-18:1) [mitochondrial membrane] + 0.0052083 prot_A0A1G4MJE7 [cytoplasm] -> CO2 [mitochondrial membrane] + phosphatidylethanolamine (1-16:0, 2-18:1) [mitochondrial membrane]
   Genes: A0A1G4MJE7_LACFM

670. PS decarboxylase (1-16:1, 2-18:1), mitochondrial membrane (No1) (r_2469No1)
   H+ [mitochondrial membrane] + phosphatidyl-L-serine (1-16:1, 2-18:1) [mitochondrial membrane] + 0.0052083 prot_A0A1G4MJE7 [cytoplasm] -> CO2 [mitochondrial membrane] + phosphatidylethanolamine (1-16:1, 2-18:1) [mitochondrial membrane]
   Genes: A0A1G4MJE7_LACFM

671. PS decarboxylase (1-18:0, 2-18:1), mitochondrial membrane (No1) (r_2470No1)
   H+ [mitochondrial membrane] + phosphatidyl-L-serine (1-18:0, 2-18:1) [mitochondrial membrane] + 0.0052083 prot_A0A1G4MJE7 [cytoplasm] -> CO2 [mitochondrial membrane] + phosphatidylethanolamine (1-18:0, 2-18:1) [mitochondrial membrane]
   Genes: A0A1G4MJE7_LACFM

672. PS decarboxylase (1-18:1, 2-18:1), mitochondrial membrane (No1) (r_2471No1)
   H+ [mitochondrial membrane] + phosphatidyl-L-serine (1-18:1, 2-18:1) [mitochondrial membrane] + 0.0052083 prot_A0A1G4MJE7 [cytoplasm] -> CO2 [mitochondrial membrane] + phosphatidylethanolamine (1-18:1, 2-18:1) [mitochondrial membrane]
   Genes: A0A1G4MJE7_LACFM

673. PC phospholipase D (1-16:0, 2-16:1), cell envelope (No1) (r_3104No1)
   phosphatidylcholine (1-16:0, 2-16:1) [cell envelope] + H2O [cell envelope] + 0.00029869 prot_A0A1G4M8R1 [cytoplasm] -> choline [cell envelope] + H+ [cell envelope] + phosphatidate (1-16:0, 2-16:1) [cell envelope]
   Genes: A0A1G4M8R1_LACFM

674. PC phospholipase D (1-16:1, 2-16:1), cell envelope (No1) (r_3105No1)
   H2O [cell envelope] + phosphatidylcholine (1-16:1, 2-16:1) [cell envelope] + 0.00029869 prot_A0A1G4M8R1 [cytoplasm] -> choline [cell envelope] + H+ [cell envelope] + phosphatidate (1-16:1, 2-16:1) [cell envelope]
   Genes: A0A1G4M8R1_LACFM

675. PC phospholipase D (1-18:0, 2-16:1), cell envelope (No1) (r_3106No1)
   H2O [cell envelope] + phosphatidylcholine (1-18:0, 2-16:1) [cell envelope] + 0.00029869 prot_A0A1G4M8R1 [cytoplasm] -> choline [cell envelope] + H+ [cell envelope] + phosphatidate (1-18:0, 2-16:1) [cell envelope]
   Genes: A0A1G4M8R1_LACFM

676. PC phospholipase D (1-18:1, 2-16:1), cell envelope (No1) (r_3107No1)
   H2O [cell envelope] + phosphatidylcholine (1-18:1, 2-16:1) [cell envelope] + 0.00029869 prot_A0A1G4M8R1 [cytoplasm] -> choline [cell envelope] + H+ [cell envelope] + phosphatidate (1-18:1, 2-16:1) [cell envelope]
   Genes: A0A1G4M8R1_LACFM

677. PC phospholipase D (1-16:0, 2-18:1), cell envelope (No1) (r_3108No1)
   H2O [cell envelope] + phosphatidylcholine (1-16:0, 2-18:1) [cell envelope] + 0.00029869 prot_A0A1G4M8R1 [cytoplasm] -> choline [cell envelope] + H+ [cell envelope] + phosphatidate (1-16:0, 2-18:1) [cell envelope]
   Genes: A0A1G4M8R1_LACFM

678. PC phospholipase D (1-16:1, 2-18:1), cell envelope (No1) (r_3109No1)
   H2O [cell envelope] + phosphatidylcholine (1-16:1, 2-18:1) [cell envelope] + 0.00029869 prot_A0A1G4M8R1 [cytoplasm] -> choline [cell envelope] + H+ [cell envelope] + phosphatidate (1-16:1, 2-18:1) [cell envelope]
   Genes: A0A1G4M8R1_LACFM

679. PC phospholipase D (1-18:0, 2-18:1), cell envelope (No1) (r_3110No1)
   H2O [cell envelope] + phosphatidylcholine (1-18:0, 2-18:1) [cell envelope] + 0.00029869 prot_A0A1G4M8R1 [cytoplasm] -> choline [cell envelope] + H+ [cell envelope] + phosphatidate (1-18:0, 2-18:1) [cell envelope]
   Genes: A0A1G4M8R1_LACFM

680. PC phospholipase D (1-18:1, 2-18:1), cell envelope (No1) (r_3111No1)
   H2O [cell envelope] + phosphatidylcholine (1-18:1, 2-18:1) [cell envelope] + 0.00029869 prot_A0A1G4M8R1 [cytoplasm] -> choline [cell envelope] + H+ [cell envelope] + phosphatidate (1-18:1, 2-18:1) [cell envelope]
   Genes: A0A1G4M8R1_LACFM

681. isocitrate lyase (r_0662), EC 4.1.3.1, 4.1.3.30
   isocitrate -> glyoxylate + succinate  (cytoplasm)
   Genes: A0A1G4M7S5_LACFM

682. UDPglucose 4-epimerase (r_1070), EC 5.1.3.2, 5.1.3.3
   UDP-D-glucose -> UDP-D-galactose  (cytoplasm)
   Genes: A0A1G4ML49_LACFM

683. UDPglucose 4-epimerase (reversible) (r_1070_REV), EC 5.1.3.2, 5.1.3.3
   UDP-D-galactose -> UDP-D-glucose  (cytoplasm)
   Genes: A0A1G4ML49_LACFM

684. trans-2-enoyl-CoA reductase (n-C14:0CoA) (r_2175), EC 1.3.1.93
   H+ + NADPH + trans-tetradec-2-enoyl-CoA -> myristoyl-CoA + NADP(+)  (endoplasmic reticulum membrane)
   Genes: A0A1G4MFP8_LACFM

685. trans-2-enoyl-CoA reductase (n-C16:0CoA) (r_2176), EC 1.3.1.93
   H+ + NADPH + trans-hexadec-2-enoyl-CoA -> palmitoyl-CoA + NADP(+)  (endoplasmic reticulum membrane)
   Genes: A0A1G4MFP8_LACFM

686. glycerol-3-phosphate acyltransferase (16:0), ER membrane (r_2308), EC 2.3.1.15, 2.3.1.42
   palmitoyl-CoA + glycerol 3-phosphate -> CoA + 1-acyl-sn-glycerol 3-phosphate (16:0)  (endoplasmic reticulum membrane)
   Genes: A0A1G4MEG2_LACFM or A0A1G4MAX2_LACFM

687. 1-acyl-sn-glycerol-3-phosphate acyltransferase (1-16:0, 2-16:1), ER membrane (r_2332), EC 2.3.1.23, 2.3.1.51
   palmitoleoyl-CoA(4-) + 1-acyl-sn-glycerol 3-phosphate (16:0) -> CoA + phosphatidate (1-16:0, 2-16:1)  (endoplasmic reticulum membrane)
   Genes: A0A1G4MA38_LACFM

688. 1-acyl-sn-glycerol-3-phosphate acyltransferase (1-16:0, 2-18:1), ER membrane (arm) (arm_r_2333)
   oleoyl-CoA + 1-acyl-sn-glycerol 3-phosphate (16:0) -> pmet_r_2333  (endoplasmic reticulum membrane)
   Genes: A0A1G4MD39_LACFM or A0A1G4MA38_LACFM

689. 1-acyl-sn-glycerol-3-phosphate acyltransferase (1-16:0, 2-18:1), ER membrane (No1) (r_2333No1)
   pmet_r_2333 [endoplasmic reticulum membrane] + 0.0037037 prot_A0A1G4MD39 [cytoplasm] -> CoA [endoplasmic reticulum membrane] + phosphatidate (1-16:0, 2-18:1) [endoplasmic reticulum membrane]
   Genes: A0A1G4MD39_LACFM

690. 1-acyl-sn-glycerol-3-phosphate acyltransferase (1-16:0, 2-18:1), ER membrane (No2) (r_2333No2)
   pmet_r_2333 [endoplasmic reticulum membrane] + 0.0037037 prot_A0A1G4MA38 [cytoplasm] -> CoA [endoplasmic reticulum membrane] + phosphatidate (1-16:0, 2-18:1) [endoplasmic reticulum membrane]
   Genes: A0A1G4MA38_LACFM

691. dihydroxyacetone phosphate acyltransferase (16:0), ER membrane (r_2312), EC 2.3.1.15, 2.3.1.42
   palmitoyl-CoA + dihydroxyacetone phosphate -> CoA + acylglycerone phosphate (16:0)  (endoplasmic reticulum membrane)
   Genes: A0A1G4MEG2_LACFM or A0A1G4MAX2_LACFM

692. elongase II (3-oxooctadecanoyl-CoA) (No1) (r_2156No1)
   malonyl-CoA [endoplasmic reticulum membrane] + H+ [endoplasmic reticulum membrane] + palmitoyl-CoA [endoplasmic reticulum membrane] + 3.8052e-05 prot_A0A1G4MHC4 [cytoplasm] -> CO2 [endoplasmic reticulum membrane] + CoA [endoplasmic reticulum membrane] + 3-oxooctadecanoyl-CoA [endoplasmic reticulum membrane]
   Genes: A0A1G4MHC4_LACFM

693. trans-2-enoyl-CoA reductase (n-C18:0CoA) (r_2177), EC 1.3.1.93
   H+ + NADPH + trans-octadec-2-enoyl-CoA -> stearoyl-CoA + NADP(+)  (endoplasmic reticulum membrane)
   Genes: A0A1G4MFP8_LACFM

694. glycerol-3-phosphate acyltransferase (18:0), ER membrane (r_2310), EC 2.3.1.15, 2.3.1.42
   stearoyl-CoA + glycerol 3-phosphate -> CoA + 1-acyl-sn-glycerol 3-phosphate (18:0)  (endoplasmic reticulum membrane)
   Genes: A0A1G4MEG2_LACFM or A0A1G4MAX2_LACFM

695. 1-acyl-sn-glycerol-3-phosphate acyltransferase (1-18:0, 2-16:1), ER membrane (r_2336), EC 2.3.1.23, 2.3.1.51
   palmitoleoyl-CoA(4-) + 1-acyl-sn-glycerol 3-phosphate (18:0) -> CoA + phosphatidate (1-18:0, 2-16:1)  (endoplasmic reticulum membrane)
   Genes: A0A1G4MA38_LACFM

696. 1-acyl-sn-glycerol-3-phosphate acyltransferase (1-18:0, 2-18:1), ER membrane (arm) (arm_r_2337)
   oleoyl-CoA + 1-acyl-sn-glycerol 3-phosphate (18:0) -> pmet_r_2337  (endoplasmic reticulum membrane)
   Genes: A0A1G4MD39_LACFM or A0A1G4MA38_LACFM